Hexose metabolism in Salegentibacter echinorum

Class: Carbohydrate metabolism. Proteins placed by automatic annotation (unreviewed entries).

Member: aldose 1-epimerase (EC 5.1.3.3). Genes: SAMN05444483_10357 (A0A1M5F799)
  alpha-D-glucose = beta-D-glucose [RHEA:10264]
